Organism: Nostocoides jenkinsii Ben 74. Proteins placed by automatic annotation (unreviewed entries).

Sub-pathway: 2-amino-4-hydroxy-6-hydroxymethyl-7,8-dihydropteridine diphosphate from 7,8-dihydroneopterin triphosphate
Step 4 of 4: 2-amino-4-hydroxy-6-hydroxymethyldihydropteridine diphosphokinase (EC 2.7.6.3); dihydroneopterin aldolase (EC 4.1.2.25). Genes: BN13_600012 (A0A077MFU9)
  6-hydroxymethyl-7,8-dihydropterin + ATP = (7,8-dihydropterin-6-yl)methyl diphosphate + AMP + H(+) [RHEA:11412]
  7,8-dihydroneopterin = 6-hydroxymethyl-7,8-dihydropterin + glycolaldehyde [RHEA:10540]

Sub-pathway: 7,8-dihydrofolate from 2-amino-4-hydroxy-6-hydroxymethyl-7,8-dihydropteridine diphosphate and 4-aminobenzoate
Step 1 of 2: dihydropteroate synthase (EC 2.5.1.15). Genes: sul (BN13_600011, A0A077MFV5)
  (7,8-dihydropterin-6-yl)methyl diphosphate + 4-aminobenzoate = 7,8-dihydropteroate + diphosphate [RHEA:19949]

Not placed at a step:
Other members. Genes: BN13_1200010 (A0A077M7G5), folP (BN13_60020, A0A077MBX8)

Pathway: tetrahydrofolate biosynthesis (cofactor biosynthesis) in Nostocoides jenkinsii Ben 74.
